Glycerophospholipid metabolism in Salinisphaera japonica YTM-1

Class: Membrane lipid metabolism. Proteins placed by automatic annotation (unreviewed entries).

Member: glycerol-3-phosphate dehydrogenase [NAD(P)(+)] (EC 1.1.1.94); glycerol-3-phosphate dehydrogenase (NAD(+)) (EC 1.1.1.8). Genes: gpsA (SAJA_07180, A0A423PTK3)
  sn-glycerol 3-phosphate + NAD(+) = dihydroxyacetone phosphate + NADH + H(+) [RHEA:11092]
  sn-glycerol 3-phosphate + NADP(+) = dihydroxyacetone phosphate + NADPH + H(+) [RHEA:11096]
